Organism: Streptomyces jumonjinensis. Proteins placed by automatic annotation (unreviewed entries).

Member: coproporphyrinogen III oxidase (coproporphyrin-forming) (EC 1.3.3.15). Genes: hemG (FF041_19775, A0A646KJH1)
  coproporphyrinogen III + 3 O2 = coproporphyrin III + 3 H2O2 [RHEA:43436]
Member: coproporphyrin ferrochelatase (EC 4.99.1.9). Genes: cpfC (FF041_08895, A0A646KDH8)
  Fe-coproporphyrin III + 2 H(+) = coproporphyrin III + Fe(2+) [RHEA:49572]

Pathway: protoheme biosynthesis (porphyrin-containing compound metabolism) in Streptomyces jumonjinensis.
